Organism: Gossypium arboreum
Source: PlantGSEA

Genes (14):
- Cotton_A_30164
- Cotton_A_40473
- Cotton_A_37524
- Cotton_A_37529
- Cotton_A_02281
- Cotton_A_21677
- Cotton_A_34493
- Cotton_A_17265
- Cotton_A_34490
- Cotton_A_02895
- Cotton_A_34489
- Cotton_A_02280
- Cotton_A_15098
- Cotton_A_41116

Gene set: SESQUITERPENOID_AND_TRITERPENOID_BIOSYNTHESIS
ko00909 Sesquiterpenoid and triterpenoid biosynthesis
